Ethylene biosynthesis from methionine

Organism: Arachis ipaensis
Source: Plant Reactome R-AIP-1119334; GO: ethylene biosynthetic process (GO:0009693)

Inferred computationally, by protein orthology, from the curated rice pathway; names of forms and residue numbers follow that pathway's proteins.

Parent pathway: Ethylene biosynthesis and signaling

Steps in order:

1. Methionine adenosyltransferase
Inputs: L-Met + ATP + H2O
Outputs: AdoMet + Pi + PPi
Takes place in: cytosol
Catalyst: Homologues of S-adenosylmethionine synthetase (LOC_OS05G04510.1), methionine adenosyltransferase activity (EC 2.5.1.6)
Where:
  L-Met = L-methionine zwitterion
  AdoMet = S-adenosyl-L-methionine zwitterion
  Homologues of S-adenosylmethionine synthetase (LOC_OS05G04510.1) = any of Araip.R525U, Araip.XJS45, Araip.WY7N2
Follows, from another pathway: 5-methyltetrahydropteroyltriglutamate--homocysteine S-methyltransferase (in S-adenosyl-L-methionine cycle)
Leads to: step 2

2. 1-aminocyclopropane-1-carboxylate synthase
Inputs: AdoMet
Outputs: 5'-methylthioadenosine + 1-aminocyclopropane-1-carboxylate
Takes place in: cytosol
Catalyst: aminocyclopropane carboxylate synthetase, 1-aminocyclopropane-1-carboxylate synthase activity (EC 4.4.1.14)
Where:
  5'-methylthioadenosine = 5'-S-methyl-5'-thioadenosine
  1-aminocyclopropane-1-carboxylate = 1-aminocyclopropanecarboxylic acid
  aminocyclopropane carboxylate synthetase = any of Araip.RMU5T, Homologues of aminocyclopropane carboxylase synthase (LOC_OS05G10780.1), Homologues of aminocyclopropane carboxylase synthase (LOC_OS03G51740.1)
  Homologues of aminocyclopropane carboxylase synthase (LOC_OS05G10780.1) = any of Araip.57AWT, Araip.ATI1Y
  Homologues of aminocyclopropane carboxylase synthase (LOC_OS03G51740.1) = any of Araip.JB6HG, Araip.2S9Y0
Leads to: step 3
Leads on, in another pathway, to: Methylthioadenosine nucleosidase (in Methionine salvage pathway)

3. 1-aminocyclopropane-1-carboxylate oxidase
Inputs: 1-aminocyclopropane-1-carboxylate + AscH- + O2
Outputs: CO2 + H2O + L-dehydro-ascorbate + ethylene + HCN
Takes place in: cytosol
Catalyst: Araip.P6KBN, 1-aminocyclopropane-1-carboxylate oxidase activity (EC 1.14.17.4)
Where:
  AscH- = L-ascorbate
  ethylene = ethene
  HCN = hydrogen cyanide

Participating genes (9): Araip.2S9Y0, Araip.57AWT, Araip.ATI1Y, Araip.JB6HG, Araip.P6KBN, Araip.R525U, Araip.RMU5T, Araip.WY7N2, Araip.XJS45